Organism: Bacteroides stercorirosoris. Proteins placed by automatic annotation (unreviewed entries).

Sub-pathway: AMP from IMP
Step 1 of 2: adenylosuccinate synthase (EC 6.3.4.4). Genes: purA (SAMN05444350_1046, A0A1M6C7K8)
  IMP + L-aspartate + GTP = N(6)-(1,2-dicarboxyethyl)-AMP + GDP + phosphate + 2 H(+) [RHEA:15753]
Step 2 of 2: adenylosuccinate lyase (EC 4.3.2.2). Genes: SAMN05444350_11188 (A0A1M6F8X0)
  (2S)-2-[5-amino-1-(5-phospho-beta-D-ribosyl)imidazole-4-carboxamido]succinate = 5-amino-1-(5-phospho-beta-D-ribosyl)imidazole-4-carboxamide + fumarate [RHEA:23920]
  N(6)-(1,2-dicarboxyethyl)-AMP = fumarate + AMP [RHEA:16853]

Pathway: AMP biosynthesis via de novo pathway (purine metabolism) in Bacteroides stercorirosoris.
